Organism: Bos taurus

Ligands in cell-cell communication lists:
PLAT (Tissue-type plasminogen activator): listed by ConnectomeDB2025; inferred from the human pair; PMID 22677557
PLG (Plasminogen): listed by ConnectomeDB2025; inferred from the human pair; PMID 12724354
S100A4 (Protein S100-A4): listed by ConnectomeDB2025; inferred from the human pair; PMID 15788416, 28669632
SLPI: listed by ConnectomeDB2025; inferred from the human pair; PMID 15545357, 21641406

Receptor: ANXA2
Protein name: Annexin A2